Organism: Petrotoga mexicana DSM 14811. Proteins placed by automatic annotation (unreviewed entries).

Sub-pathway: UMP from uracil
Step 1 of 1: uracil phosphoribosyltransferase (EC 2.4.2.9). Genes: upp (X927_03065, A0A2K1PCI3)
  UMP + diphosphate = 5-phospho-alpha-D-ribose 1-diphosphate + uracil [RHEA:13017]

Pathway: UMP biosynthesis via salvage pathway (pyrimidine metabolism) in Petrotoga mexicana DSM 14811.
